Peptidoglycan biosynthesis in Paramagnetospirillum marisnigri

Class: Cell wall biogenesis. Proteins placed by automatic annotation (unreviewed entries).

Member: D-alanine--D-alanine ligase (EC 6.3.2.4). Genes: ddl (A6A04_05820, A0A178MCY8)
  2 D-alanine + ATP = D-alanyl-D-alanine + ADP + phosphate + H(+) [RHEA:11224]
Member: UDP-N-acetylmuramate dehydrogenase (EC 1.3.1.98). Genes: murB (A6A04_05815, A0A178MEY7)
  UDP-N-acetyl-alpha-D-muramate + NADP(+) = UDP-N-acetyl-3-O-(1-carboxyvinyl)-alpha-D-glucosamine + NADPH + H(+) [RHEA:12248]
Member: glutamate racemase (EC 5.1.1.3). Genes: murI (A6A04_10110, A0A178M674), murI (A6A04_12720, A0A178MVI8)
  L-glutamate = D-glutamate [RHEA:12813]
Member: UDP-N-acetylmuramoyl-L-alanine--D-glutamate ligase (EC 6.3.2.9). Genes: murD (A6A04_05795, A0A178MFF6)
  UDP-N-acetyl-alpha-D-muramoyl-L-alanine + D-glutamate + ATP = UDP-N-acetyl-alpha-D-muramoyl-L-alanyl-D-glutamate + ADP + phosphate + H(+) [RHEA:16429]
Member: UDP-N-acetylglucosamine 1-carboxyvinyltransferase (EC 2.5.1.7). Genes: murA (A6A04_06540, A0A178MD62)
  phosphoenolpyruvate + UDP-N-acetyl-alpha-D-glucosamine = UDP-N-acetyl-3-O-(1-carboxyvinyl)-alpha-D-glucosamine + phosphate [RHEA:18681]
Member: UDP-N-acetylmuramate--L-alanine ligase (EC 6.3.2.8). Genes: murC (A6A04_05810, A0A178MEM2)
  UDP-N-acetyl-alpha-D-muramate + L-alanine + ATP = UDP-N-acetyl-alpha-D-muramoyl-L-alanine + ADP + phosphate + H(+) [RHEA:23372]
Member: UDP-N-acetylmuramoyl-L-alanyl-D-glutamate--2,6-diaminopimelate ligase (EC 6.3.2.13). Genes: murE (A6A04_05780, A0A178MCT9)
  UDP-N-acetyl-alpha-D-muramoyl-L-alanyl-D-glutamate + meso-2,6-diaminopimelate + ATP = UDP-N-acetyl-alpha-D-muramoyl-L-alanyl-gamma-D-glutamyl-meso-2,6-diaminopimelate + ADP + phosphate + H(+) [RHEA:23676]
Member: peptidoglycan glycosyltransferase (EC 2.4.99.28). Genes: A6A04_05665 (A0A178MCW0), mrdB (A6A04_18785, A0A178MNT3), A6A04_13730 (A0A178MWT8)
  [GlcNAc-(1->4)-Mur2Ac(oyl-L-Ala-gamma-D-Glu-L-Lys-D-Ala-D-Ala)](n)-di-trans,octa-cis-undecaprenyl diphosphate + beta-D-GlcNAc-(1->4)-Mur2Ac(oyl-L-Ala-gamma-D-Glu-L-Lys-D-Ala-D-Ala)-di-trans,octa-cis-undecaprenyl diphosphate = [GlcNAc-(1->4)-Mur2Ac(oyl-L-Ala-gamma-D-Glu-L-Lys-D-Ala-D-Ala)](n+1)-di-trans,octa-cis-undecaprenyl diphosphate + di-trans,octa-cis-undecaprenyl diphosphate + H(+) [RHEA:23708]
Member: UDP-N-acetylmuramoyl-tripeptide--D-alanyl-D-alanine ligase (EC 6.3.2.10). Genes: murF (A6A04_05785, A0A178MCY4)
  D-alanyl-D-alanine + UDP-N-acetyl-alpha-D-muramoyl-L-alanyl-gamma-D-glutamyl-meso-2,6-diaminopimelate + ATP = UDP-N-acetyl-alpha-D-muramoyl-L-alanyl-gamma-D-glutamyl-meso-2,6-diaminopimeloyl-D-alanyl-D-alanine + ADP + phosphate + H(+) [RHEA:28374]
Member: phospho-N-acetylmuramoyl-pentapeptide-transferase (EC 2.7.8.13). Genes: mraY (A6A04_05790, A0A178MDL1)
  UDP-N-acetyl-alpha-D-muramoyl-L-alanyl-gamma-D-glutamyl-meso-2,6-diaminopimeloyl-D-alanyl-D-alanine + di-trans,octa-cis-undecaprenyl phosphate = di-trans,octa-cis-undecaprenyl diphospho-N-acetyl-alpha-D-muramoyl-L-alanyl-D-glutamyl-meso-2,6-diaminopimeloyl-D-alanyl-D-alanine + UMP [RHEA:28386]
Member: undecaprenyldiphospho-muramoylpentapeptide beta-N-acetylglucosaminyltransferase (EC 2.4.1.227). Genes: murG (A6A04_05805, A0A178MDM8)
  di-trans,octa-cis-undecaprenyl diphospho-N-acetyl-alpha-D-muramoyl-L-alanyl-D-glutamyl-meso-2,6-diaminopimeloyl-D-alanyl-D-alanine + UDP-N-acetyl-alpha-D-glucosamine = di-trans,octa-cis-undecaprenyl diphospho-[N-acetyl-alpha-D-glucosaminyl-(1->4)]-N-acetyl-alpha-D-muramoyl-L-alanyl-D-glutamyl-meso-2,6-diaminopimeloyl-D-alanyl-D-alanine + UDP + H(+) [RHEA:31227]
Other members. Genes: A6A04_09050 (A0A178M5H6), A6A04_07660 (A0A178M9X4), murJ (A6A04_04340, A0A178MHF2)
